One subsystem of 16bestgem Nannochloropsis gaditana, a genome-scale metabolic model of Microchloropsis gaditana: 14 reactions and 17 genes.

1. RXN-17850
   an N-terminal-L-methionyl-L-asparaginyl-[protein] + acetyl-CoA -> an N-terminal-Nα-acetyl-L-methionyl-L-asparaginyl-[protein] + coenzyme A + H+  (cytosol)
   Genes: Naga_100011g91

2. acylaminoacyl peptidase
   an N-terminal-Nα-acetyl-L-methionyl-L-asparaginyl-[protein] + H2O -> an N-terminal L-asparaginyl-[protein] + N-acetyl-L-methionine  (cytosol)
   Genes: (Naga_100586g4) or (Naga_100205g8)

3. RXN-17849
   an N-terminal L-asparaginyl-[protein] + H2O -> an N-terminal L-aspartyl-[protein] + ammonium  (cytosol)
   Genes: Naga_100135g11

4. RXN-17889
   an L-arginyl-[tRNAArg] + an N-terminal L-aspartyl-[protein] -> a tRNAArg + an N-terminal L-arginiyl-L-aspartyl-[protein] + H+  (cytosol)
   Genes: Naga_100523g2

5. RXN-17851
   an N-terminal-L-methionyl-L-glutaminyl-[protein] + acetyl-CoA -> an N-terminal Nα-acetyl-L-methionyl-L-glutaminyl-[protein] + coenzyme A + H+  (cytosol)
   Genes: Naga_100011g91

6. acylaminoacyl peptidase
   an N-terminal Nα-acetyl-L-methionyl-L-glutaminyl-[protein] + H2O -> an N-terminal L-glutaminyl-[protein] + N-acetyl-L-methionine  (cytosol)
   Genes: (Naga_100586g4) or (Naga_100205g8)

7. RXN-17879
   an N-terminal L-glutaminyl-[protein] + H2O -> an N-terminal L-glutamyl-[protein] + ammonium  (cytosol)
   Genes: (Naga_100337g5) or (Naga_100350g4)

8. RXN-17888
   an L-arginyl-[tRNAArg] + an N-terminal L-glutamyl-[protein] -> a tRNAArg + an N-terminal L-arginiyl-L-glutamyl-[protein] + H+  (cytosol)
   Genes: Naga_100523g2

9. methionine aminopeptidase
   an N-terminal-L-methionyl-L-cysteinyl-[protein] + H2O -> an N-terminal L-cysteinyl-[protein] + L-methionine  (cytosol)
   Genes: (Naga_100084g2) or (Naga_100001g110) or (Naga_100119g4) or (Naga_100013g54) or (Naga_100036g40) or (Naga_100057g17) or (Naga_100004g92) or (Naga_100054g21) or (Naga_100608g2) or (Naga_100836g2)

10. RXN-17881
   an N-terminal L-cysteinyl-[protein] + hydrogen peroxide -> an N-terminal 3-sulfeno-L-alanyl-[protein] + H2O  (cytosol)

11. RXN-17882
   an N-terminal 3-sulfeno-L-alanyl-[protein] + hydrogen peroxide -> an N-terminal 3-sulfino-L-alanyl-[protein] + H2O  (cytosol)

12. RXN-17883
   an N-terminal 3-sulfino-L-alanyl-[protein] + hydrogen peroxide -> an N-terminal 3-sulfo-L-alanyl-[protein] + H2O + H+  (cytosol)

13. RXN-17891
   an L-arginyl-[tRNAArg] + an N-terminal 3-sulfo-L-alanyl-[protein] -> a tRNAArg + an N-terminal L-arginiyl-3-sulfo-L-alanyl-[protein] + H+  (cytosol)
   Genes: Naga_100523g2

14. RXN-17890
   an L-arginyl-[tRNAArg] + an N-terminal 3-sulfino-L-alanyl-[protein] -> a tRNAArg + an N-terminal L-arginiyl-3-sulfino-L-alanyl-[protein] + H+  (cytosol)
   Genes: Naga_100523g2

Genes: Naga_100135g11, Naga_100011g91, Naga_100084g2, Naga_100001g110, Naga_100119g4, Naga_100013g54, Naga_100036g40, Naga_100057g17, Naga_100004g92, Naga_100054g21, Naga_100608g2, Naga_100836g2, Naga_100337g5, Naga_100350g4, Naga_100523g2, Naga_100586g4, Naga_100205g8

Subsystem: Arg/N-end rule pathway (eukaryotic)